# Pinene, camphor and geraniol degradation - Halopseudomonas phragmitis
KEGG pathway ppha00907
Organism: Halopseudomonas phragmitis (Prokaryotes > Bacteria > other Gammaproteobacteria > Halopseudomonas)
Derived from the reference map by orthology, which does not show that the pathway is active here.
Only part of this genome's gene assignments is listed here.
Class: Metabolism > Metabolism of terpenoids and polyketides

## Reactions
  7-Methyl-3-oxo-6-octenoyl-CoA => 5-Methylhex-4-enoyl-CoA. 7-Methyl-3-oxo-6-octenoyl-CoA + CoA <=> 5-Methylhex-4-enoyl-CoA + Acetyl-CoA (R08091, EC 2.3.1.16). Catalysed by acetyl-CoA acyltransferase: BVH74_12895.
  (2E)-5-Methylhexa-2,4-dienoyl-CoA => 3-Hydroxy-5-methylhex-4-enoyl-CoA. (2E)-5-Methylhexa-2,4-dienoyl-CoA + H2O <=> 3-Hydroxy-5-methylhex-4-enoyl-CoA (R08093, EC 4.2.1.17). Catalysed by enoyl-CoA hydratase: BVH74_17895.
  5-Methyl-3-oxo-4-hexenoyl-CoA => 3-Methylcrotonyl-CoA. 5-Methyl-3-oxo-4-hexenoyl-CoA + CoA <=> 3-Methylcrotonyl-CoA + Acetyl-CoA (R08095, EC 2.3.1.16). Catalysed by acetyl-CoA acyltransferase: BVH74_12895.
  cis-2-Methyl-5-isopropylhexa-2,5-dienoyl-CoA => 3-Hydroxy-2,6-dimethyl-5-methylene-heptanoyl-CoA. cis-2-Methyl-5-isopropylhexa-2,5-dienoyl-CoA + H2O <=> 3-Hydroxy-2,6-dimethyl-5-methylene-heptanoyl-CoA (R06411, EC 4.2.1.17). Catalysed by enoyl-CoA hydratase: BVH74_17895.
  trans-2-Methyl-5-isopropylhexa-2,5-dienoyl-CoA => 3-Hydroxy-2,6-dimethyl-5-methylene-heptanoyl-CoA. trans-2-Methyl-5-isopropylhexa-2,5-dienoyl-CoA + H2O <=> 3-Hydroxy-2,6-dimethyl-5-methylene-heptanoyl-CoA (R06412, EC 4.2.1.17). Catalysed by enoyl-CoA hydratase: BVH74_17895.
